Pathway: alpha-Linolenic acid metabolism - Hymenobacter volaticus
KEGG pathway hvl00592
Organism: Hymenobacter volaticus (Prokaryotes > Bacteria > Bacteroidota > Hymenobacter)
Derived from the reference map by orthology, which does not show that the pathway is active here.
Class: Metabolism > Lipid metabolism

Reactions:
3-Oxo-OPC8-CoA => OPC6-CoA. OPC6-CoA + Acetyl-CoA <=> CoA + 3-Oxo-OPC8-CoA (R07891, EC 2.3.1.16). Catalysed by acetyl-CoA acyltransferase: MUN86_02160.
3-Oxo-OPC6-CoA => OPC4-CoA. OPC4-CoA + Acetyl-CoA <=> CoA + 3-Oxo-OPC6-CoA (R07895, EC 2.3.1.16). Catalysed by acetyl-CoA acyltransferase: MUN86_02160.
3-Oxo-OPC4-CoA => (+)-7-Isojasmonic acid CoA. (+)-7-Isojasmonic acid CoA + Acetyl-CoA <=> CoA + 3-Oxo-OPC4-CoA (R07899, EC 2.3.1.16). Catalysed by acetyl-CoA acyltransferase: MUN86_02160.
